A KEGG organism pathway
Organism: Phenylobacterium montanum (Prokaryotes > Bacteria > Alphaproteobacteria > Phenylobacterium)
Genes are placed on KEGG's reference pathway by orthology. The organism may not use every step.

[Genes]
* KCG34_09555: M15 family metallopeptidase [K08641; EC 3.4.13.22]
* KCG34_20835: D-alanine--D-alanine ligase [K01921; EC 6.3.2.4]
* alr (KCG34_03610): alanine racemase [K01775; EC 5.1.1.1]
* murF (KCG34_22300): UDP-N-acetylmuramoyl-tripeptide--D-alanyl-D-alanine ligase [K01929; EC 6.3.2.10]
* KCG34_22305: phospho-N-acetylmuramoyl-pentapeptide-transferase [K01000; EC 2.7.8.13]
* murG (KCG34_22320): undecaprenyldiphospho-muramoylpentapeptide beta-N-acetylglucosaminyltransferase [K02563; EC 2.4.1.227]
* KCG34_19585: D-alanyl-D-alanine carboxypeptidase family protein [K07260; EC 3.4.17.14]

The pathway described above: Vancomycin resistance - Phenylobacterium montanum
KEGG pathway caul01502
Class: Human Diseases > Drug resistance: antimicrobial
